# Propiverine Action Pathway (SMP0126388, PW127983)

Organism: Homo sapiens
Category: Metabolite Pathway / Drug Action

## Reactions among these elements
1. Adenosine triphosphate => Pyrophosphate + cAMP; catalyst: Adenylate Cyclase  (ADCY10)

## Proteins
Adenylate cyclase type 10 (ADCY10, Q96PN6); Myosin light chain kinase, smooth muscle (MYLK, Q15746); Muscarinic acetylcholine receptor M2 (CHRM2, P08172); Voltage-dependent L-type calcium channel subunit beta-1 (CACNB1, Q02641); Voltage-dependent L-type calcium channel subunit alpha-1C (CACNA1C, Q13936); Myosin light chain 3 (MYL3, P08590); Inositol 1,4,5-trisphosphate receptor type 1 (ITPR1, Q14643); Intermediate conductance calcium-activated potassium channel protein 4 (KCNN4, O15554); ATP-binding cassette sub-family C member 8 (ABCC8, Q09428); ATP-sensitive inward rectifier potassium channel 8 (KCNJ8, Q15842); ATP-sensitive inward rectifier potassium channel 11 (KCNJ11, Q14654); ATP-binding cassette sub-family C member 9 (ABCC9, O60706); Voltage-dependent calcium channel subunit alpha-2/delta-1 (CACNA2D1, P54289); Calmodulin; Phospholipase; Kinase

## Genes in the diagram
PRKAR1A, PRKAR2A, PRKCA, PPP1CB, CALM1, PLCB1

## Compounds and other labels in the diagram
Adenosine triphosphate; Adenylyl cyclase; Calcium; diacylglycerol; Inhibition; Inositol 1,4,5-trisphosphate; Magnesium; Manganese; Phosphate; Phosphatidylinositol 4,5-bisphosphate; Potassium; Propiverine; Protein

## Summary
Propiverine is an antimuscarinic agent used to treat urinary incontinence or increased urinary frequency or urgency. It can be found under the brand name Mictoryl. Propiverine demonstrates both anticholinergic and calcium-modulating properties. The efferent connection of the pelvic nerve is inhibited due to the anticholinergic action exerted by this drug, leading to relaxation of bladder smooth muscle. Propiverine blocks calcium ion influx and modulates the intracellular calcium in urinary bladder smooth muscle cells, resulting in the inhibition of muscle spasm. The bladder contains several muscarinic receptors. Acetylcholine is the main contractile neurotransmitter in the human bladder detrusor muscle, and antimuscarinics such as propiverine exert their effects by competitively inhibiting the binding of acetylcholine at muscarinic receptors on detrusor smooth muscle cells and other structures within the bladder wall. In one study, After oral treatment with propiverine, the bladder showed the highest concentration of M-2, indicating a targeted distribution of this metabolite into the bladder. Therefore, muscarinic receptor-2 may highly contribute to the relatively selective and long-lasting occupation of bladder muscarinic receptors after oral ingestion of propiverine. Possible side effects of using propiverine may include dry mouth, headache, constipation, dizziness.

## References
PMID 29126136, PMID 23288694, PMID 12452898, PMID 3417683, PMID 3357795, PMID 2789520, PMID 10198165, PMID 8575746, PMID 9160829, PMID 6385987, PMID 7925473, PMID 12508121, PMID 2843813